NAD biosynthesis in Lacticaseibacillus rhamnosus GG ATCC 53103

Genome GCF_000011045.1 (Bacilli); 4 of 9 orthologous groups present.

- PncB, Nicotinate phosphoribosyltransferase (COG1488; EC 6.3.4.21): LRHM_RS08920 (WP_029944041.1, 487 aa), LRHM_RS13210 (WP_005684953.1, 477 aa)
- NadD, Nicotinate mononucleotide adenylyltransferase (COG1057; EC 2.7.7.18): LRHM_RS08325 (WP_005684461.1, 216 aa)
- NadE, NAD+ synthase (COG0171; EC 6.3.1.5): LRHM_RS08910 (WP_005685386.1, 275 aa)
- PncC, Nicotinamide mononucleotide deamidase (COG1546; EC 3.5.1.42): LRHM_RS04250 (WP_014569352.1, 413 aa)
Not found in this genome: NadB (COG0029), NadA (COG0379), NadC (COG0157), NadR (COG1056), NadR3 (COG3172)
